Organism: Phyllostachys edulis
Source: MapMan bin assignment (PLAZA 5.0)

Genes assigned to this bin (1):
- PH02Gene35760

MapMan bin: Redox homeostasis > thiol-based redox regulation > peroxiredoxin activities > 1-Cys peroxiredoxin (1-CysPrx)
Identifier: 10.4.2.3
Parent bin: Redox homeostasis > thiol-based redox regulation > peroxiredoxin activities
